# Traes_1AL_A9FB6BF52 targets (part 4 of 13)

Organism: Triticum aestivum
Source: PlantRegMap

Genes with the motif in their promoter, continued:
Traes_1AS_860F1C549, Traes_1AS_86422F191, Traes_1AS_872F39226, Traes_1AS_87BBA62F4, Traes_1AS_897ABA050, Traes_1AS_8B624F2DA, Traes_1AS_8B8173359, Traes_1AS_8B8D904D7, Traes_1AS_8CCEFEF11, Traes_1AS_8DB13D926, Traes_1AS_8EBE61184, Traes_1AS_901DE7BD0, Traes_1AS_9178EFCEF, Traes_1AS_92A698B19, Traes_1AS_936CAEFB3, Traes_1AS_94DFAE3D5, Traes_1AS_9623EDCAC, Traes_1AS_972AA6CB4, Traes_1AS_98FDB65CC, Traes_1AS_9AB835A69, Traes_1AS_9C7D88AFB, Traes_1AS_9D4506E73, Traes_1AS_9FC2E0BB3, Traes_1AS_A053EC112, Traes_1AS_A08563EFB,
Traes_1AS_A1DE8B007, Traes_1AS_A25EED9EA, Traes_1AS_A2ED8DA32, Traes_1AS_A3DCEEB591, Traes_1AS_A3F10EEF9, Traes_1AS_A5202F273, Traes_1AS_A6C4844CD, Traes_1AS_AC7CAC6F3, Traes_1AS_B0ACDBB63, Traes_1AS_B10C8CD12, Traes_1AS_B1C8BE174, Traes_1AS_B437C35BD, Traes_1AS_B6497B06B, Traes_1AS_BA6D9F02B, Traes_1AS_C1C254BCE, Traes_1AS_C4ED9BEE6, Traes_1AS_C64D8E678, Traes_1AS_C7D489C03, Traes_1AS_C9592E55E, Traes_1AS_CA75913B6, Traes_1AS_CAED62262, Traes_1AS_CBD6D1EA5, Traes_1AS_CE32D6209, Traes_1AS_CE362714F1, Traes_1AS_CEF6F9D43,
Traes_1AS_CF082160B, Traes_1AS_D147CDD7F, Traes_1AS_D4B055319, Traes_1AS_D81B1496F, Traes_1AS_D97DFF3B5, Traes_1AS_D9E511D04, Traes_1AS_DC6B18EE0, Traes_1AS_DC73D9CFE, Traes_1AS_DD8034E7C, Traes_1AS_DF2F0415A, Traes_1AS_E0769FDD0, Traes_1AS_E2E5E14DC, Traes_1AS_E462790E6, Traes_1AS_E4E2AFB65, Traes_1AS_E5BE5123B, Traes_1AS_E640345C3, Traes_1AS_E700FE9D9, Traes_1AS_E774FAB9E, Traes_1AS_E8626D5071, Traes_1AS_E96066022, Traes_1AS_EB5BF274F, Traes_1AS_ECBA655E1, Traes_1AS_F0E3D5A6F, Traes_1AS_F3F32FF1E, Traes_1AS_F4266658A1,
Traes_1AS_F4697DFFA, Traes_1AS_F5786B8BB, Traes_1AS_F5B742322, Traes_1AS_F6D02F41E, Traes_1AS_F8342ECFF, Traes_1AS_F9C024A5D, Traes_1AS_FBD1793BD, Traes_1AS_FBD1793BD1, Traes_1AS_FC28E3C2D, Traes_1AS_FDC3AF8A2, Traes_1AS_FE4CF4197, Traes_1AS_FF7D4E0E5, Traes_1BL_01498409F, Traes_1BL_023898C19, Traes_1BL_02E3C19EE, Traes_1BL_034535E03, Traes_1BL_04B512B59, Traes_1BL_05235EFC0, Traes_1BL_054EDFEB2, Traes_1BL_060A2BC12, Traes_1BL_0721C39AE, Traes_1BL_07C296E67, Traes_1BL_08309EDEA, Traes_1BL_0861B4F36, Traes_1BL_09D8BE2C9,
Traes_1BL_09FA2A119, Traes_1BL_0B6A264E1, Traes_1BL_0BF7D21D4, Traes_1BL_0C23FD1FF, Traes_1BL_0EE058D8F, Traes_1BL_0EE51E57F, Traes_1BL_0F3EC32CD, Traes_1BL_0F7DAD411, Traes_1BL_0F888932D, Traes_1BL_0FC423766, Traes_1BL_0FD62B7F8, Traes_1BL_121240F54, Traes_1BL_13BC76A5A, Traes_1BL_1837085FF, Traes_1BL_18F13772C, Traes_1BL_1D17AED26, Traes_1BL_1D19EF255, Traes_1BL_1DF2C9ADE, Traes_1BL_1EA2E609D, Traes_1BL_1FF35D494, Traes_1BL_20258AC56, Traes_1BL_22C91FBBA, Traes_1BL_22EDF8650, Traes_1BL_2348A2BED, Traes_1BL_241A3B9EF,
Traes_1BL_24647F684, Traes_1BL_24850CFA6, Traes_1BL_257D144A8, Traes_1BL_279FB9942, Traes_1BL_2808D034C, Traes_1BL_282ACB9CF, Traes_1BL_2859AB381, Traes_1BL_2964F774E, Traes_1BL_29B4E633D, Traes_1BL_2B341FF22, Traes_1BL_2B5FBD5D8, Traes_1BL_2CB2C53C1, Traes_1BL_2D28219F9, Traes_1BL_2DD49933B, Traes_1BL_2DE1B0930, Traes_1BL_30A8D14FE, Traes_1BL_3217CC3F7, Traes_1BL_337760BBE, Traes_1BL_33D479058, Traes_1BL_340FADB99, Traes_1BL_34189300B, Traes_1BL_341EA3D4A, Traes_1BL_348C10BF9, Traes_1BL_34B88BA0F, Traes_1BL_34EDFA664,
Traes_1BL_350FEEE18, Traes_1BL_352EF1054, Traes_1BL_35C0B2A74, Traes_1BL_3683C84E8, Traes_1BL_3701BC0C0, Traes_1BL_3727B0AB8, Traes_1BL_372FDF775, Traes_1BL_38CAFCA56, Traes_1BL_38CAFCA561, Traes_1BL_397FD5269, Traes_1BL_3BAB2E95C, Traes_1BL_3C42895AE, Traes_1BL_3CADBB1AE, Traes_1BL_3CBD26C8A, Traes_1BL_3E65FFB6B, Traes_1BL_3ED987ED6, Traes_1BL_3EE8DA875, Traes_1BL_3FA6D696E, Traes_1BL_42AD9343A, Traes_1BL_42C7AFE7A, Traes_1BL_43408C9B0, Traes_1BL_4464BF8AE, Traes_1BL_45875A639, Traes_1BL_469917801, Traes_1BL_46A3D7BAD,
Traes_1BL_47F06ED5F, Traes_1BL_4810FD75F, Traes_1BL_4816AE14A, Traes_1BL_4B39056D7, Traes_1BL_4B5CC109F, Traes_1BL_4C0C7CA0A, Traes_1BL_4CAB28F5F, Traes_1BL_4D25A4554, Traes_1BL_4D2CB33FC, Traes_1BL_4D5B117F1, Traes_1BL_4DAEB4A34, Traes_1BL_4EC167332, Traes_1BL_4F50F34E3, Traes_1BL_4F99047F1, Traes_1BL_50DFD3B71, Traes_1BL_514DCE760, Traes_1BL_52BE9AC10, Traes_1BL_531A97EB0, Traes_1BL_5390D3FF8, Traes_1BL_53B900DFA, Traes_1BL_546DFB91B, Traes_1BL_569B2BCB0, Traes_1BL_59141668C, Traes_1BL_59629F72F, Traes_1BL_59F026F63,
Traes_1BL_5AD1617A8, Traes_1BL_5AD7A51E2, Traes_1BL_5BCCD53AE, Traes_1BL_5C0E7A70E, Traes_1BL_5CD8FB94C, Traes_1BL_5CE7799FF, Traes_1BL_5EBE999F6, Traes_1BL_5F5FD0364, Traes_1BL_5F930EDC7, Traes_1BL_603599251, Traes_1BL_60A56C455, Traes_1BL_613359434, Traes_1BL_61B30AFFE, Traes_1BL_624441C9B, Traes_1BL_62519B4AA, Traes_1BL_627D564A9, Traes_1BL_638FCBE65, Traes_1BL_6401A85E7, Traes_1BL_65369F9A4, Traes_1BL_67EBDF570, Traes_1BL_67F862B4A, Traes_1BL_682638D5F, Traes_1BL_68395AFEA, Traes_1BL_690A38104, Traes_1BL_693AAEFE5,
Traes_1BL_6ABEEF6DC, Traes_1BL_6B1921EE7, Traes_1BL_6C1C74FD0, Traes_1BL_6C39CF535, Traes_1BL_6C6AE4272, Traes_1BL_6EDFC1C21, Traes_1BL_6F0F704B0, Traes_1BL_6F26105F5, Traes_1BL_6F6239DF9, Traes_1BL_70F8A18EE, Traes_1BL_7103BF3C6, Traes_1BL_722C8BEE9, Traes_1BL_72B62E498, Traes_1BL_72EC293D2, Traes_1BL_730B77AAC, Traes_1BL_73811B853, Traes_1BL_75E61656E, Traes_1BL_763919FAC, Traes_1BL_794E99FF5, Traes_1BL_79727CFEF, Traes_1BL_79AAA4CC6, Traes_1BL_7A584FBE4, Traes_1BL_7A7168F02, Traes_1BL_7A861E649, Traes_1BL_7C037D478,
Traes_1BL_7C8FD5930, Traes_1BL_7C944E5C2, Traes_1BL_7CC330858, Traes_1BL_7CD8883D4, Traes_1BL_7D371727A, Traes_1BL_7D3BEB0D8, Traes_1BL_7DF4DFB16, Traes_1BL_7E4E9C2CB, Traes_1BL_7E575BD44, Traes_1BL_802F437E8, Traes_1BL_80339CD03, Traes_1BL_80739998F, Traes_1BL_82052052C, Traes_1BL_82AAF9AC3, Traes_1BL_82C642BA0, Traes_1BL_83161EB68, Traes_1BL_83DDC53A7, Traes_1BL_83E9467B6, Traes_1BL_864110630, Traes_1BL_878D456B8, Traes_1BL_87D534EBA, Traes_1BL_88065F59A, Traes_1BL_8900A54F7, Traes_1BL_8925B27BC, Traes_1BL_8A01D4BD8,
Traes_1BL_8A314A8D6, Traes_1BL_8AF6A21DD, Traes_1BL_8C5FC5741, Traes_1BL_8D51C209B, Traes_1BL_8E49613E0, Traes_1BL_8F261F085, Traes_1BL_8F3E42C0A, Traes_1BL_8FABA743F, Traes_1BL_9084A78D6, Traes_1BL_91A98E876, Traes_1BL_921B59F2E, Traes_1BL_92E794281, Traes_1BL_9351EEDDF, Traes_1BL_9374B86B2, Traes_1BL_9404620B0, Traes_1BL_9457AA2A8, Traes_1BL_94B9D3296, Traes_1BL_952B475DD, Traes_1BL_9584CE88D, Traes_1BL_967ACD44C, Traes_1BL_96B34E02D, Traes_1BL_96CD95159, Traes_1BL_986C4F158, Traes_1BL_98A1E91C3, Traes_1BL_990903B46,
Traes_1BL_993EFEE42, Traes_1BL_9A01916D0, Traes_1BL_9C9E402EC, Traes_1BL_9CB309216, Traes_1BL_9DDD4D7DE, Traes_1BL_9DEBD43E7, Traes_1BL_9E0ACDF95, Traes_1BL_A00341CE6, Traes_1BL_A043C812A, Traes_1BL_A219F0B34, Traes_1BL_A302ED3E7, Traes_1BL_A3041F1651, Traes_1BL_A30781904, Traes_1BL_A37154370, Traes_1BL_A50388C4B, Traes_1BL_A54461172, Traes_1BL_A62B4683A, Traes_1BL_A63F6394F, Traes_1BL_A691CB10B, Traes_1BL_A7523182D, Traes_1BL_A7A180B22, Traes_1BL_A8EA364A8, Traes_1BL_A93F9F079, Traes_1BL_ACCA8C6F8, Traes_1BL_ACD20249A,
Traes_1BL_AD3B0CEF5, Traes_1BL_AE1444DB0, Traes_1BL_AE5DC5AD5, Traes_1BL_AE89EBC19, Traes_1BL_AF0E1821A, Traes_1BL_AF69F4610, Traes_1BL_B0C337630, Traes_1BL_B138B0027, Traes_1BL_B27FBEFE0, Traes_1BL_B39F9895E, Traes_1BL_B3ED1460B, Traes_1BL_B410D05BB, Traes_1BL_B451F0CE3, Traes_1BL_B46168393, Traes_1BL_B4D1CE76A, Traes_1BL_B4E3F3A72, Traes_1BL_B5933C412, Traes_1BL_B652EDEF0, Traes_1BL_B65CA46C7, Traes_1BL_B6D397967, Traes_1BL_BA8741A3E, Traes_1BL_BD3E22844, Traes_1BL_BD71E8A4C, Traes_1BL_BD8EBC16E, Traes_1BL_BEB9C6E29,
Traes_1BL_BF21B0778, Traes_1BL_BFCC93350, Traes_1BL_C08B037F5, Traes_1BL_C1E5BBED1, Traes_1BL_C21B7C658, Traes_1BL_C3056B1D0, Traes_1BL_C34BB21C7, Traes_1BL_C36D905D3, Traes_1BL_C4B45693E, Traes_1BL_C4FF9CC68, Traes_1BL_C5C66A768, Traes_1BL_C697D3B15, Traes_1BL_C6A274AFE, Traes_1BL_C7C173DC4, Traes_1BL_C7EC1035A, Traes_1BL_C86F8C02A, Traes_1BL_C87C08CEE, Traes_1BL_C8C00AB71, Traes_1BL_C8C8B0E77, Traes_1BL_C9DE3E14F, Traes_1BL_CA7AA51CD, Traes_1BL_CBBF28CD6, Traes_1BL_CC47D67B51, Traes_1BL_CC5F2A1BD, Traes_1BL_CC5F2A1BD1,
Traes_1BL_CC812D7C7, Traes_1BL_CD389571C, Traes_1BL_CD53F17BF, Traes_1BL_CD6DA1BD3, Traes_1BL_CDB5E50C2, Traes_1BL_CE6B3DAEB, Traes_1BL_CEBA98B07, Traes_1BL_CF0FA226A, Traes_1BL_D02A6084B, Traes_1BL_D0A6FB240, Traes_1BL_D0EF7CC0A, Traes_1BL_D16F17146, Traes_1BL_D17D2642E1, Traes_1BL_D1942F1D8, Traes_1BL_D3603ED49, Traes_1BL_D3AC4481B, Traes_1BL_D47F37D7A, Traes_1BL_D4840E036, Traes_1BL_D48C0BE54, Traes_1BL_D63696FF3, Traes_1BL_D6423F83C, Traes_1BL_D6E1CD173, Traes_1BL_D7214C937, Traes_1BL_D73DA0D19, Traes_1BL_D91E75329,
Traes_1BL_DA32EBCDC, Traes_1BL_DA7D41157, Traes_1BL_DA91AD5D7, Traes_1BL_DAC77FAA4, Traes_1BL_DBC65131C, Traes_1BL_DD15E88D2, Traes_1BL_DD7D021A7, Traes_1BL_DE2CF9613, Traes_1BL_DE5F194E1, Traes_1BL_DF1807D97, Traes_1BL_DF4CDFBD3, Traes_1BL_E2B0DED6A, Traes_1BL_E2E2ED3FE, Traes_1BL_E2EE8B72D, Traes_1BL_E334627B1, Traes_1BL_E50F984F4, Traes_1BL_E561447A4, Traes_1BL_E56458703, Traes_1BL_E5E8D9BC9, Traes_1BL_E61918FA2, Traes_1BL_E69212CE6, Traes_1BL_E77A765DA, Traes_1BL_E861D2D21, Traes_1BL_EA4B0643E, Traes_1BL_EBF1BF1A1,
Traes_1BL_EC9A57F9E, Traes_1BL_ECBAFB9A7, Traes_1BL_F0910CE9A, Traes_1BL_F0A1D1118, Traes_1BL_F1066854B, Traes_1BL_F143786F5, Traes_1BL_F14523046, Traes_1BL_F170C1C8C, Traes_1BL_F3BEF57B3, Traes_1BL_F618B0862, Traes_1BL_F65DE7954, Traes_1BL_F6FEB6636, Traes_1BL_F7B084A51, Traes_1BL_F85EBA07F, Traes_1BL_FAC03ADDA, Traes_1BL_FB014EA83, Traes_1BL_FB1915F4C, Traes_1BL_FB5EA07C2, Traes_1BL_FC488FEB4, Traes_1BL_FCDA1BB2D, Traes_1BL_FD7FF84B6, Traes_1BL_FD97D9FAF, Traes_1BL_FE3E68ED7, Traes_1BL_FE64E1156, Traes_1BL_FE7317276,
Traes_1BL_FE9ED0635, Traes_1BL_FF75C5412, Traes_1BL_FF827FAE21, Traes_1BS_0067D0120, Traes_1BS_0078CCEFE, Traes_1BS_01413D2BA, Traes_1BS_014C64CC2, Traes_1BS_01E06981E, Traes_1BS_039F236C8, Traes_1BS_05948C723, Traes_1BS_06BB96937, Traes_1BS_0860CE829, Traes_1BS_087409F17, Traes_1BS_09C058B2F, Traes_1BS_0BC4AEF86, Traes_1BS_0DF6B2DC7, Traes_1BS_0EDD50331, Traes_1BS_0F25266D9, Traes_1BS_0F6319D01, Traes_1BS_0FB05D6C4, Traes_1BS_0FB6F2DA6, Traes_1BS_1012C7359, Traes_1BS_101332870, Traes_1BS_1025650CD, Traes_1BS_107E10A97,
Traes_1BS_118D12EED, Traes_1BS_124CD1527, Traes_1BS_13A5170CA, Traes_1BS_150B8BF86, Traes_1BS_15260E22E, Traes_1BS_15C828137, Traes_1BS_16572370E, Traes_1BS_170500B8B, Traes_1BS_1773DE515, Traes_1BS_17F50CC8B, Traes_1BS_1ABA06771, Traes_1BS_1B4A7B419, Traes_1BS_1D04E554C, Traes_1BS_1E8580C2E, Traes_1BS_1EFA6F110, Traes_1BS_1F3A1A49E, Traes_1BS_21F8BB07C, Traes_1BS_22E6BB03A, Traes_1BS_239E0BC00, Traes_1BS_23F85A1B8, Traes_1BS_2511A5E5E, Traes_1BS_2926A9FC6, Traes_1BS_29834F374, Traes_1BS_2A71352D5, Traes_1BS_2C98E723E,
Traes_1BS_2CB2C53C1, Traes_1BS_2CE0B94B3, Traes_1BS_2DB0A0050, Traes_1BS_2EE629420, Traes_1BS_2F6DD776E, Traes_1BS_304571EEC, Traes_1BS_307AF1E47, Traes_1BS_30F533C7D, Traes_1BS_31B78BEC3, Traes_1BS_3478EC7C9, Traes_1BS_351490964, Traes_1BS_372696711, Traes_1BS_37426DBD4, Traes_1BS_393024547, Traes_1BS_3A4BE64C7, Traes_1BS_3B0E04EC6, Traes_1BS_3C7070774, Traes_1BS_3C7F75D5F, Traes_1BS_3D056C1C4, Traes_1BS_3D15A98F0, Traes_1BS_3F40BDD15, Traes_1BS_406EE2272, Traes_1BS_416AA448E, Traes_1BS_417F1AF37, Traes_1BS_417F1AF371,
Traes_1BS_4292147BD, Traes_1BS_4385A88DE, Traes_1BS_44C7DCE78, Traes_1BS_44CE2D44E, Traes_1BS_467F4B4C8, Traes_1BS_46A346E8F, Traes_1BS_48138E80F, Traes_1BS_48138E80F1, Traes_1BS_493994062, Traes_1BS_4A1B1F74F, Traes_1BS_4C3003BC5, Traes_1BS_4E11D205D, Traes_1BS_4EC3C5842, Traes_1BS_509CC5DDF1, Traes_1BS_51D0630EC, Traes_1BS_51D7FBA2B, Traes_1BS_524C44EB2, Traes_1BS_52F0DAD1E1, Traes_1BS_544D2707F, Traes_1BS_566CEE7F6, Traes_1BS_58A88E482, Traes_1BS_59C67B526, Traes_1BS_59CC9AD5F, Traes_1BS_5CB076FEF, Traes_1BS_5E15FE346,
Traes_1BS_5F20EB7DD, Traes_1BS_6099E73AD, Traes_1BS_61A7400EE, Traes_1BS_61D2AC9ED1, Traes_1BS_62F9E18B0, Traes_1BS_630C755A0, Traes_1BS_65D4E6E35, Traes_1BS_6892566AE, Traes_1BS_69A676C4C, Traes_1BS_6B1296240, Traes_1BS_6C40DD844, Traes_1BS_6C66127CA, Traes_1BS_6CDC06589, Traes_1BS_6D4A8068C, Traes_1BS_71C6FDF1A, Traes_1BS_749B35972, Traes_1BS_757804D58, Traes_1BS_7666D5C68, Traes_1BS_770A3582E, Traes_1BS_774BFAE71, Traes_1BS_790D4D86D, Traes_1BS_793DCE6AF, Traes_1BS_7969E7A0B, Traes_1BS_799584A3B, Traes_1BS_7A45335FC,
Traes_1BS_7AA57CF70, Traes_1BS_7ACA1C5B7, Traes_1BS_7B1395445, Traes_1BS_7B5D77B7A, Traes_1BS_7D4148ED1, Traes_1BS_7D76D695B, Traes_1BS_7DA4A5A45, Traes_1BS_7E11DD20D, Traes_1BS_7E32EEF76, Traes_1BS_7E65F3FEA, Traes_1BS_7F3F0F4EE, Traes_1BS_80E3F3FA5, Traes_1BS_837A25F65, Traes_1BS_83B054EC2, Traes_1BS_83E5142F7, Traes_1BS_858233380, Traes_1BS_86B38C739, Traes_1BS_8795B0E4F, Traes_1BS_87F48901A, Traes_1BS_892591EC7, Traes_1BS_8A297503E, Traes_1BS_8B0BE0C6D, Traes_1BS_8B72DE72D, Traes_1BS_8BD3F7097, Traes_1BS_8EFC73EDC,
Traes_1BS_902194375, Traes_1BS_905C600D4, Traes_1BS_926E33B9F, Traes_1BS_92EA1F290, Traes_1BS_940F2E757, Traes_1BS_97E315E6A, Traes_1BS_98B285FD1, Traes_1BS_9A34BCF53, Traes_1BS_9AA318EC6, Traes_1BS_9DA08515E, Traes_1BS_9DCBAC6D4, Traes_1BS_A0B7EE323, Traes_1BS_A170A3F8F, Traes_1BS_A1BC9EE55, Traes_1BS_A2CB3D19C, Traes_1BS_A31E8A897, Traes_1BS_A333065FD, Traes_1BS_A344E8CC2, Traes_1BS_A43C87800, Traes_1BS_A4FD92A76, Traes_1BS_A4FD92A761, Traes_1BS_A5299122E, Traes_1BS_A54FE0E6B, Traes_1BS_A57D53868, Traes_1BS_A582D9126,
Traes_1BS_A62DD03BF, Traes_1BS_A64E4F602, Traes_1BS_A796D1236, Traes_1BS_A8D6A8E65, Traes_1BS_A91580A151, Traes_1BS_AE50BB78A, Traes_1BS_B12027C1D, Traes_1BS_B1C349535, Traes_1BS_B3530D4C9, Traes_1BS_B569F06A2, Traes_1BS_B58657408, Traes_1BS_B61F8895C, Traes_1BS_B734EDEA7, Traes_1BS_B77114AA4, Traes_1BS_B9324E371, Traes_1BS_B97B72C87, Traes_1BS_BB865E27A, Traes_1BS_BBFE06332, Traes_1BS_BCC2C28A7, Traes_1BS_BCC3BFEBA, Traes_1BS_BDA7E2864, Traes_1BS_BEC0ABF3A, Traes_1BS_C0D85FE6F, Traes_1BS_C115EB140, Traes_1BS_C19C8A810,
Traes_1BS_C19ED77D4, Traes_1BS_C1E5BBED1, Traes_1BS_C2166CFB6, Traes_1BS_C272880E8, Traes_1BS_C2E3780CB, Traes_1BS_C33401D9E, Traes_1BS_C36502167, Traes_1BS_C384D9001, Traes_1BS_C4A4EFA46, Traes_1BS_C5076EA00, Traes_1BS_C5E0922AE, Traes_1BS_C63013E97, Traes_1BS_C6599EAB0, Traes_1BS_C697D3B15, Traes_1BS_C6F54DA18, Traes_1BS_C71876BCB, Traes_1BS_C7BDD1AD1, Traes_1BS_C7BDD1AD11, Traes_1BS_C857FB4BD, Traes_1BS_CB79E251D, Traes_1BS_CE1237D8F, Traes_1BS_CE1804EB9, Traes_1BS_CE19D80E8, Traes_1BS_CEB5DA163, Traes_1BS_CF0E26C4F,
Traes_1BS_CF75D4172, Traes_1BS_CFF6DF7BB, Traes_1BS_D00BF5C95, Traes_1BS_D11AB25D6, Traes_1BS_D2EFB1C27, Traes_1BS_D2F76B19C, Traes_1BS_D3D1FE812, Traes_1BS_D4040437C, Traes_1BS_D4341A976, Traes_1BS_D4B1D6A47, Traes_1BS_D52125F85, Traes_1BS_D6BE851A5, Traes_1BS_D754BE408, Traes_1BS_D86496196, Traes_1BS_D8AED68B0, Traes_1BS_DAF83523B, Traes_1BS_DB050544B, Traes_1BS_DB9A576D4, Traes_1BS_DBA7A1040, Traes_1BS_DDE53AF02, Traes_1BS_DE489E4B1, Traes_1BS_DEF7391BE, Traes_1BS_DF0A86458, Traes_1BS_DFFD29183, Traes_1BS_E09101AE8,
Traes_1BS_E0A52650C, Traes_1BS_E0A7D47BB, Traes_1BS_E12322E33, Traes_1BS_E5708F6AA, Traes_1BS_E736A9E6B, Traes_1BS_E9A9CB13C, Traes_1BS_EA8691D57, Traes_1BS_EABA5126F, Traes_1BS_EBE6B9169, Traes_1BS_EE02563ED, Traes_1BS_F114E4A2B, Traes_1BS_F1A1E31AC, Traes_1BS_F1B8A021A, Traes_1BS_F25D02BF4, Traes_1BS_F42414E18, Traes_1BS_F54A0F09C, Traes_1BS_F59457C74, Traes_1BS_F5FB1C0C9, Traes_1BS_F781950DB, Traes_1BS_F9CD7A3EF, Traes_1BS_FA63B7AB8, Traes_1BS_FB5EFAEBB, Traes_1BS_FB7D1E170, Traes_1BS_FBFA1BC6D, Traes_1BS_FC7D624EE,
Traes_1BS_FE41536F4, Traes_1BS_FEA181281, Traes_1DL_03C8AFC02, Traes_1DL_05B2D4ED0, Traes_1DL_070D53FFF, Traes_1DL_07525C30E, Traes_1DL_09CC1A3BF, Traes_1DL_0B2F8C935, Traes_1DL_0CDB6989D, Traes_1DL_0FB2012DE, Traes_1DL_0FB30E20D, Traes_1DL_115A0324A, Traes_1DL_127574DFF, Traes_1DL_163F89596, Traes_1DL_177CDE650, Traes_1DL_195329532, Traes_1DL_1B66F6277, Traes_1DL_1BE9C534F, Traes_1DL_1C25E3297, Traes_1DL_1E6C9F9A9, Traes_1DL_1F003CA3A, Traes_1DL_21384B2A9, Traes_1DL_21D81B0C2, Traes_1DL_22249DAFB, Traes_1DL_23BC091FA,
Traes_1DL_24349C07C, Traes_1DL_24F5D5926, Traes_1DL_263755449, Traes_1DL_264049256, Traes_1DL_269550D96, Traes_1DL_26A880EED, Traes_1DL_27511B74A, Traes_1DL_28092B90E, Traes_1DL_28B10263A, Traes_1DL_2997D073B, Traes_1DL_29A1022CF, Traes_1DL_2B473C495, Traes_1DL_2E49E033C, Traes_1DL_2FC3C0384, Traes_1DL_303C43091, Traes_1DL_363F02A70, Traes_1DL_372C4D9E1, Traes_1DL_374781CB9, Traes_1DL_37E02C89C, Traes_1DL_393D4454B, Traes_1DL_3B48C20AC, Traes_1DL_3C53E621A, Traes_1DL_3C9E2C9B6, Traes_1DL_3D0733EA8, Traes_1DL_3E2A39D8E,
Traes_1DL_3FCC9F92E, Traes_1DL_428D56517, Traes_1DL_42EB3C35E, Traes_1DL_42FD0EC43, Traes_1DL_443047168, Traes_1DL_46428511F, Traes_1DL_46C25B511, Traes_1DL_4A8BEE1B9, Traes_1DL_4DD1C78CB, Traes_1DL_4F703A523, Traes_1DL_50A27C9A1, Traes_1DL_50C4F942D, Traes_1DL_51FD59ACA, Traes_1DL_52F745D76, Traes_1DL_541F138FA, Traes_1DL_5477DD000, Traes_1DL_562AB3E5D, Traes_1DL_56B4FAEE9, Traes_1DL_56EDD2ADF, Traes_1DL_58267DB18, Traes_1DL_58E642BD0, Traes_1DL_58ED20054, Traes_1DL_59919FBAC, Traes_1DL_5A31A68D3, Traes_1DL_5B01C66F9,
Traes_1DL_5C1D8768F, Traes_1DL_5C6347C90, Traes_1DL_5CA3F2E9A, Traes_1DL_5E005A61A, Traes_1DL_5E046EFA0, Traes_1DL_5F386480B, Traes_1DL_5FF5704D9, Traes_1DL_607C1A6E6, Traes_1DL_60A2BA96E, Traes_1DL_616F3595C, Traes_1DL_6185DEC96, Traes_1DL_636878C41, Traes_1DL_663A1E00A, Traes_1DL_66A493AA4, Traes_1DL_6779B4004, Traes_1DL_690BC8EF6, Traes_1DL_6924314CF, Traes_1DL_69308EF5E, Traes_1DL_6A8F0AD75, Traes_1DL_6B2D8E6E9, Traes_1DL_6CAC578F9, Traes_1DL_6ED7A30FD, Traes_1DL_6F940B8A7, Traes_1DL_70CCAB0EF, Traes_1DL_715725157,
Traes_1DL_71BB2A0FC, Traes_1DL_73AAC8631, Traes_1DL_7657153A4, Traes_1DL_772D1D7DF, Traes_1DL_778E550FF, Traes_1DL_7868C5B58, Traes_1DL_7B1C9D7CC, Traes_1DL_7C23E321A, Traes_1DL_7C6F6D05C, Traes_1DL_7CA429F54, Traes_1DL_7CB10B1F8, Traes_1DL_7CD81B7C1, Traes_1DL_7EC0CAEE5, Traes_1DL_7EF27C52F, Traes_1DL_80CE119E0, Traes_1DL_83E665871, Traes_1DL_84C83461E, Traes_1DL_854FC8EDD, Traes_1DL_8809CD0A8, Traes_1DL_8856396E1, Traes_1DL_88DD1E468, Traes_1DL_8B761D07B, Traes_1DL_8B7B9A303, Traes_1DL_8B9D93B6A, Traes_1DL_8C6F45134,
Traes_1DL_8D272E828, Traes_1DL_8E26AE279, Traes_1DL_8E3221B60, Traes_1DL_8EFC66733, Traes_1DL_921F2A339, Traes_1DL_941E96412, Traes_1DL_9453AB0D9, Traes_1DL_96D6306BA, Traes_1DL_986875DD3, Traes_1DL_993E148C6, Traes_1DL_9942FD49C, Traes_1DL_9A3AF9AFD, Traes_1DL_9B23DBE46, Traes_1DL_9B3CB7027, Traes_1DL_9D130D406, Traes_1DL_9D5DC58A7, Traes_1DL_A030A128E, Traes_1DL_A0EE6CD39, Traes_1DL_A13A0A18B, Traes_1DL_A17D0D20B, Traes_1DL_A1DBDA5EB, Traes_1DL_A20157EC5, Traes_1DL_A28B48707, Traes_1DL_A556D8590, Traes_1DL_A7BB2E556,
Traes_1DL_AD5307626, Traes_1DL_AF382E25F, Traes_1DL_B046FCADC, Traes_1DL_B1B8ADCC3, Traes_1DL_B38462A5D, Traes_1DL_B6A02E16B, Traes_1DL_B70F2C775, Traes_1DL_BA432D81B, Traes_1DL_BA83DD00D, Traes_1DL_BA85EEBCA, Traes_1DL_BB059EC44, Traes_1DL_BB8DFF843, Traes_1DL_BF9577AE1, Traes_1DL_BFC8EE998, Traes_1DL_C001C4790, Traes_1DL_C0A00F45C, Traes_1DL_C636C2777, Traes_1DL_CBE42C089, Traes_1DL_CC1643F98, Traes_1DL_CC664F4B6, Traes_1DL_CE56482B5, Traes_1DL_CE5DCD02D, Traes_1DL_CFA9D789C, Traes_1DL_D2CB6B44F, Traes_1DL_D354DC0B7,
Traes_1DL_D3A67D587, Traes_1DL_D849C7741, Traes_1DL_D9BA83221, Traes_1DL_DB75BFD8A, Traes_1DL_DC879CDBC, Traes_1DL_DD2D363B3, Traes_1DL_DD9CD1E09, Traes_1DL_DE1E8074B, Traes_1DL_E0447D170, Traes_1DL_E1F8AA17F, Traes_1DL_E209C2538, Traes_1DL_E219BD119, Traes_1DL_E278BF6A8, Traes_1DL_E48CEAFD1, Traes_1DL_E732B4AE4, Traes_1DL_E74A51BAE, Traes_1DL_E8307A954, Traes_1DL_E8A013599, Traes_1DL_E9432F054, Traes_1DL_E9C4B1178, Traes_1DL_EB8509EBC, Traes_1DL_ED54F5B27, Traes_1DL_EDA01D0CD, Traes_1DL_EFDDF3BAA, Traes_1DL_EFF35D8EA,
Traes_1DL_F0104E45E, Traes_1DL_F0F3E1096, Traes_1DL_F1BBE7150, Traes_1DL_F3B09CD5B, Traes_1DL_F3FEF6A99, Traes_1DL_F4493E98F, Traes_1DL_F651DD820, Traes_1DL_F667ED844, Traes_1DL_FB3A0C605, Traes_1DL_FBCD8BCEC, Traes_1DL_FF8DD1A1A, Traes_1DS_0065FFFFF, Traes_1DS_006E697B7, Traes_1DS_01116EDC0, Traes_1DS_01DA0A78C, Traes_1DS_03043A8E4, Traes_1DS_04B2A3FBB, Traes_1DS_04B787525, Traes_1DS_05BECEA65, Traes_1DS_05FFE2885, Traes_1DS_06B2330A5, Traes_1DS_06B8348E0, Traes_1DS_07CA2F6AE, Traes_1DS_0A028B01A, Traes_1DS_0A4757864,
Traes_1DS_0A5D16282, Traes_1DS_0C706347D, Traes_1DS_112FD8244, Traes_1DS_114C78BF4, Traes_1DS_1425BB5B2, Traes_1DS_159B4A94E, Traes_1DS_1847DA30E, Traes_1DS_188B039CA, Traes_1DS_191B8A0B8, Traes_1DS_1A966E69F, Traes_1DS_1BB34B77B, Traes_1DS_1BE7230F5, Traes_1DS_1CFF68DA8, Traes_1DS_1CFF68DA81, Traes_1DS_1EA1BE87E, Traes_1DS_205D3AC8B, Traes_1DS_20D6E2B0D, Traes_1DS_21CA6101F, Traes_1DS_23F30242D, Traes_1DS_257B630F0, Traes_1DS_2A6443F45, Traes_1DS_2BB06F54C, Traes_1DS_2C5C37DF9, Traes_1DS_2CEAF00C3, Traes_1DS_2E0DB0D9A,
Traes_1DS_2E1337F52, Traes_1DS_2E29C7B7D, Traes_1DS_2F0647A8D, Traes_1DS_3151CAEB0, Traes_1DS_34596D06E, Traes_1DS_345BE46D4, Traes_1DS_345BE46D41, Traes_1DS_346A34A43, Traes_1DS_35427E6A9, Traes_1DS_35B7AED4C, Traes_1DS_365934D34, Traes_1DS_366988061, Traes_1DS_3676C9A80, Traes_1DS_3A3B3B993, Traes_1DS_3A4967C07, Traes_1DS_3B91A8AF9, Traes_1DS_3D2619C10, Traes_1DS_4059A1EB5, Traes_1DS_41690F527, Traes_1DS_4390275D4, Traes_1DS_4390275D41, Traes_1DS_4486DCDD3, Traes_1DS_45ECE262E, Traes_1DS_46885331E, Traes_1DS_470DA9B46,
Traes_1DS_491B2F92A1, Traes_1DS_497F94DE1, Traes_1DS_49F5D0192, Traes_1DS_4A07D6090, Traes_1DS_4AE1AE9C8, Traes_1DS_4C5192C92, Traes_1DS_4CDE6F089, Traes_1DS_4DEA9079A, Traes_1DS_504C1CBAA, Traes_1DS_512336834, Traes_1DS_5373F0292, Traes_1DS_53E1AD47C, Traes_1DS_549FC6E56, Traes_1DS_54AAC5DC3, Traes_1DS_54B3EABE1, Traes_1DS_550739F69, Traes_1DS_554642588, Traes_1DS_55DABFFD1, Traes_1DS_55E91A134, Traes_1DS_570DD8F4C, Traes_1DS_5834A7E14, Traes_1DS_59C948E14, Traes_1DS_5A6BC0BDE, Traes_1DS_5A7302FDE, Traes_1DS_5A811304F,
Traes_1DS_5BAD8947E, Traes_1DS_5C2793C92, Traes_1DS_5C7C282F6, Traes_1DS_5D3ACE9A3, Traes_1DS_5E944B531, Traes_1DS_5FF8D9E2D, Traes_1DS_60D411692, Traes_1DS_613C3F516, Traes_1DS_638801C2E, Traes_1DS_63BED826C, Traes_1DS_640A919C0, Traes_1DS_656A31FE3, Traes_1DS_662CB4990, Traes_1DS_667880CEB, Traes_1DS_693F9D22D, Traes_1DS_6986ED5F8, Traes_1DS_69D46C8ED, Traes_1DS_6A34418EB, Traes_1DS_6BA87D1DA, Traes_1DS_6BAB1FC50, Traes_1DS_6BB72A9B9, Traes_1DS_6D083CB4A, Traes_1DS_6E7D7D79A, Traes_1DS_6F00F008A, Traes_1DS_6FF709A49,
Traes_1DS_70B3BCD70, Traes_1DS_70BCC8A8C, Traes_1DS_70C803692, Traes_1DS_70CF1EFF9, Traes_1DS_75204F135, Traes_1DS_7742A4A05, Traes_1DS_77F249E0F, Traes_1DS_789E43A29, Traes_1DS_78C10527F, Traes_1DS_7ABD11F63, Traes_1DS_7B8426507, Traes_1DS_7BD8D52FD, Traes_1DS_7CE0DF4B4, Traes_1DS_7F28E8525, Traes_1DS_7F4FDE604, Traes_1DS_81F8A8743, Traes_1DS_8221B4947, Traes_1DS_82588CE15, Traes_1DS_830C4AC55, Traes_1DS_8333C4583, Traes_1DS_839415026, Traes_1DS_840568B68, Traes_1DS_847384410, Traes_1DS_847CB932B, Traes_1DS_84A3B131A,
Traes_1DS_84F9F239F, Traes_1DS_85017F40F, Traes_1DS_85391E592, Traes_1DS_86CA73DA0, Traes_1DS_8781D3C6C, Traes_1DS_88F31E77D, Traes_1DS_8965FF182, Traes_1DS_8A4EE4001, Traes_1DS_8BCA18CB2, Traes_1DS_8D64B08C4, Traes_1DS_8E47FF386, Traes_1DS_9256376AB, Traes_1DS_92A7B09F2, Traes_1DS_92D0315C6, Traes_1DS_939CD799B, Traes_1DS_94E98D797, Traes_1DS_964926308, Traes_1DS_989E741CF, Traes_1DS_9927F6B6E, Traes_1DS_9C041C718, Traes_1DS_9D0A687D5, Traes_1DS_9E3C7E2CE, Traes_1DS_9E3C7E2CE1, Traes_1DS_9E9ED97CA, Traes_1DS_A0CB8AE12,
Traes_1DS_A20A4E400, Traes_1DS_A26E0003D, Traes_1DS_A2CD165A5, Traes_1DS_A477459F0, Traes_1DS_A53F7087B, Traes_1DS_A6A528A3B, Traes_1DS_A6CE0B5FB, Traes_1DS_A72C83E4B, Traes_1DS_AAEBFA9CC, Traes_1DS_AAED6F7F3, Traes_1DS_ADA10061F, Traes_1DS_ADB14F6F8, Traes_1DS_AE591F0C1, Traes_1DS_AE84D6DBB, Traes_1DS_AF64A1E17, Traes_1DS_B0DFE7887, Traes_1DS_B0EC5B2B7, Traes_1DS_B212BEF3B, Traes_1DS_B212BEF3B1, Traes_1DS_B2954347C, Traes_1DS_B51C4089C, Traes_1DS_B5F4582B9, Traes_1DS_B664B901C, Traes_1DS_B74218BA2, Traes_1DS_B76EB7BCD,
Traes_1DS_B82ABFDD8, Traes_1DS_B84467B9B, Traes_1DS_B85BCC936, Traes_1DS_B9AA8F2CE, Traes_1DS_C0BF6EC40, Traes_1DS_C1582EE5C, Traes_1DS_C1D7139D7, Traes_1DS_C3F67FDFB, Traes_1DS_C6A3C1012, Traes_1DS_C7BAF19D3, Traes_1DS_C96F68E28, Traes_1DS_CC44C30ED, Traes_1DS_CCF821058, Traes_1DS_CE78BD7E3, Traes_1DS_D0CB212BB, Traes_1DS_D462D6282, Traes_1DS_D65AB6BF8, Traes_1DS_D6AED0F0F, Traes_1DS_D7F67852E, Traes_1DS_DACA643E5, Traes_1DS_DBD5C802B, Traes_1DS_DC2DCED34, Traes_1DS_DCE101DDA, Traes_1DS_E18E3A0AA, Traes_1DS_E29CA4F68,
Traes_1DS_E3EA37F41, Traes_1DS_E61DCDC17, Traes_1DS_E79FE78F6, Traes_1DS_E89ABDAC6, Traes_1DS_EA2AB1859, Traes_1DS_EB3B57A30, Traes_1DS_EBA34AFC4, Traes_1DS_EC3C731AD, Traes_1DS_EEBA94F4D, Traes_1DS_EF905F915, Traes_1DS_EFCC1617E, Traes_1DS_F06412EB7, Traes_1DS_F0DB03FEA, Traes_1DS_F0DB03FEA1, Traes_1DS_F1A1BFDA2, Traes_1DS_F244B4E39, Traes_1DS_F2A3DA31D, Traes_1DS_F2D6A9A11, Traes_1DS_F40AC713C, Traes_1DS_F50F4FD97, Traes_1DS_F5BFD47AA1, Traes_1DS_F68C7B61E, Traes_1DS_F69AA50CA, Traes_1DS_F6BDFABDF, Traes_1DS_F957D1B2C,
Traes_1DS_F9ADC72F6, Traes_1DS_FA7FC5C3C, Traes_1DS_FAAF8AEB3, Traes_1DS_FAAF8AEB31, Traes_1DS_FD879AB27, Traes_1DS_FDA15FB471, Traes_2AL_002B271A1, Traes_2AL_0189B6EE1, Traes_2AL_01E90E61A, Traes_2AL_020E7FD5A, Traes_2AL_02A33DC90, Traes_2AL_02BEB30C5, Traes_2AL_03DFF2CCB, Traes_2AL_04F330EDC, Traes_2AL_0525A6420, Traes_2AL_05ADB552E, Traes_2AL_05D34681A, Traes_2AL_06A59CD63, Traes_2AL_07B1977B8, Traes_2AL_07B5CD2BB, Traes_2AL_07C3904E3, Traes_2AL_07E23D33F, Traes_2AL_086336B60, Traes_2AL_086AC710D, Traes_2AL_088338613,
Traes_2AL_08989DB5B, Traes_2AL_091681562, Traes_2AL_09333829B, Traes_2AL_093547C61, Traes_2AL_093F07B38, Traes_2AL_09A85C194, Traes_2AL_09B4B0602, Traes_2AL_09B84918A, Traes_2AL_09DC3E66B, Traes_2AL_0A0144645, Traes_2AL_0A21FB42C, Traes_2AL_0AD11F7E5, Traes_2AL_0B490D7DD, Traes_2AL_0D5FBEE5A1, Traes_2AL_0E1A207DC, Traes_2AL_0EFC246E7, Traes_2AL_0EFC246E71, Traes_2AL_0F3B1D0EC, Traes_2AL_0F6282B30, Traes_2AL_0F6C79FDA, Traes_2AL_0FD8B0953, Traes_2AL_103675181, Traes_2AL_10DA5FD50, Traes_2AL_118C034CF, Traes_2AL_120E7CB68,
Traes_2AL_132E0CB21, Traes_2AL_137D54F9D, Traes_2AL_13A5B9506, Traes_2AL_142C87225, Traes_2AL_155A9064C, Traes_2AL_158F8EE88, Traes_2AL_1598A938B, Traes_2AL_161C436B4, Traes_2AL_163D42961, Traes_2AL_16CF7A3BA, Traes_2AL_173FE664B, Traes_2AL_17516DAC5, Traes_2AL_1855F06E3, Traes_2AL_18913037F, Traes_2AL_19401E3F3, Traes_2AL_19C1560D1, Traes_2AL_1A343C510, Traes_2AL_1A8AA38A2, Traes_2AL_1AD2DDF83, Traes_2AL_1B22EA0AD, Traes_2AL_1B43EA59E, Traes_2AL_1B96BCBCA, Traes_2AL_1CDBDA918, Traes_2AL_1D09CBA04, Traes_2AL_1D6C6AF21
